MapMan bin: Lipid metabolism > sphingolipid biosynthesis > serine C-palmitoyltransferase regulator (ORM)
Species: Trifolium pratense
Database: MapMan bin assignment (PLAZA 5.0)
Identifier: 5.4.2
Parent bin: Lipid metabolism > sphingolipid biosynthesis

Genes assigned to this bin (1):
- TPR.G15908
